Organism: Actinomyces glycerinitolerans. Proteins placed by automatic annotation (unreviewed entries).

Sub-pathway: menaquinol from 1,4-dihydroxy-2-naphthoate
Step 1 of 2: 1,4-dihydroxy-2-naphthoate polyprenyltransferase (EC 2.5.1.74). Genes: menA (ACGLYG10_1092, A0A1M4RY53)
  an all-trans-polyprenyl diphosphate + 1,4-dihydroxy-2-naphthoate + H(+) = a 2-demethylmenaquinol + CO2 + diphosphate [RHEA:26478]
Step 2 of 2: demethylmenaquinone methyltransferase (EC 2.1.1.163). Genes: menG (ACGLYG10_1901, A0A1M4S0G2)
  a 2-demethylmenaquinol + S-adenosyl-L-methionine = a menaquinol + S-adenosyl-L-homocysteine + H(+) [RHEA:42640]

Not placed at a step:
Member: o-succinylbenzoate synthase (EC 4.2.1.113). Genes: menC (ACGLYG10_1910, A0A1M4S0M6)
  (1R,6R)-6-hydroxy-2-succinyl-cyclohexa-2,4-diene-1-carboxylate = 2-succinylbenzoate + H2O [RHEA:10196]
Member: 2-succinyl-5-enolpyruvyl-6-hydroxy-3-cyclohexene-1-carboxylic-acid synthase (EC 2.2.1.9). Genes: menD (ACGLYG10_1909, A0A1M4S0I8)
  isochorismate + 2-oxoglutarate + H(+) = 5-enolpyruvoyl-6-hydroxy-2-succinyl-cyclohex-3-ene-1-carboxylate + CO2 [RHEA:25593]
Member: 1,4-dihydroxy-2-naphthoyl-CoA synthase (EC 4.1.3.36). Genes: menB (ACGLYG10_1098, A0A1M4RY55)
  2-succinylbenzoyl-CoA + H(+) = 1,4-dihydroxy-2-naphthoyl-CoA + H2O [RHEA:26562]

Pathway: menaquinone biosynthesis (quinol/quinone metabolism) in Actinomyces glycerinitolerans.
